NAD(+) biosynthesis in Williamwhitmania taraxaci

Class: Cofactor biosynthesis. Proteins placed by automatic annotation (unreviewed entries).

Sub-pathway: iminoaspartate from L-aspartate (oxidase route)
Step 1 of 1: L-aspartate oxidase (EC 1.4.3.16). Genes: SAMN05216323_10503 (A0A1G6PAU0)
  L-aspartate + O2 = iminosuccinate + H2O2 [RHEA:25876]

Sub-pathway: nicotinate D-ribonucleotide from nicotinate
Step 1 of 1: nicotinate phosphoribosyltransferase (EC 6.3.4.21). Genes: pncB (SAMN05216323_103821, A0A1G6MSZ9)
  5-phospho-alpha-D-ribose 1-diphosphate + nicotinate + ATP + H2O = nicotinate beta-D-ribonucleotide + ADP + phosphate + diphosphate [RHEA:36163]

Sub-pathway: quinolinate from iminoaspartate
Step 1 of 1: quinolinate synthase (EC 2.5.1.72). Genes: nadA (SAMN05216323_10058, A0A1G6GXF6)
  iminosuccinate + dihydroxyacetone phosphate = quinolinate + phosphate + 2 H2O + H(+) [RHEA:25888]

Sub-pathway: nicotinate D-ribonucleotide from quinolinate
Step 1 of 1: nicotinate-nucleotide diphosphorylase (carboxylating) (EC 2.4.2.19). Genes: SAMN05216323_101713 (A0A1G6IS07)
  nicotinate beta-D-ribonucleotide + CO2 + diphosphate = quinolinate + 5-phospho-alpha-D-ribose 1-diphosphate + 2 H(+) [RHEA:12733]

Sub-pathway: deamido-NAD(+) from nicotinate D-ribonucleotide
Step 1 of 1: nicotinate-nucleotide adenylyltransferase (EC 2.7.7.18). Genes: nadD (SAMN05216323_103120, A0A1G6LIN9)
  nicotinate beta-D-ribonucleotide + ATP + H(+) = deamido-NAD(+) + diphosphate [RHEA:22860]

Sub-pathway: NAD(+) from deamido-NAD(+) (ammonia route)
Step 1 of 1: NAD(+) synthase (EC 6.3.1.5). Genes: SAMN05216323_103820 (A0A1G6MST5)
  deamido-NAD(+) + NH4(+) + ATP = AMP + diphosphate + NAD(+) + H(+) [RHEA:21188]
